Nitrogen metabolism in unclassified Dialister (metagenomic species pangenome msp_1375)
Subsystem of Gut microbiome atlas model msp_1375, a genome-scale metabolic model of unclassified Dialister (metagenomic species pangenome msp_1375). It holds 4 reactions.
The model file names no subsystems; reactions are grouped by the subsystem or pathway that their identifiers have in BiGG, VMH, KEGG or MetaCyc, so a group may be only a fragment of its pathway.

- H+ + H2CO3 ⇌ H2O + CO2 in the cytosol. Carbonic acid hydro-lyase (EC 4.2.1.1), no gene assigned.
- 2 H2O + R-CN ⇌ NH3 + Carboxylic acid in the cytosol. Nitrile aminohydrolase (EC 3.5.5.1, 3.5.5.2, 3.5.5.5, 3.5.5.7), no gene assigned.
- ADP + Carbamoylphosphate → ATP + H+ + Carbamate in the cytosol. ATP:carbamate phosphotransferase (EC 2.7.2.2), no gene assigned.
- O2 + FMNH2 + Ethylnitronate → H2O + FMN + Acetaldehyde + Nitrite in the cytosol. ethylnitronate:oxygen 2-oxidoreductase (nitrite-forming) (EC 1.13.12.16), no gene assigned.